Protein lipoylation via endogenous pathway in Frateuria terrea

Class: Protein modification. Proteins placed by automatic annotation (unreviewed entries).

Sub-pathway: protein N(6)-(lipoyl)lysine from octanoyl-[acyl-carrier-protein]
Step 1 of 2: lipoyl(octanoyl) transferase (EC 2.3.1.181). Genes: lipB (SAMN04487997_0285, A0A1H7A850)
  octanoyl-[ACP] + L-lysyl-[protein] = N(6)-octanoyl-L-lysyl-[protein] + holo-[ACP] + H(+) [RHEA:17665]
Step 2 of 2: lipoyl synthase (EC 2.8.1.8). Genes: lipA (SAMN04487997_0286, A0A1H7A871)
  [[Fe-S] cluster scaffold protein carrying a second [4Fe-4S](2+) cluster] + N(6)-octanoyl-L-lysyl-[protein] + 2 oxidized [2Fe-2S]-[ferredoxin] + 2 S-adenosyl-L-methionine + 4 H(+) = [[Fe-S] cluster scaffold protein] + N(6)-[(R)-dihydrolipoyl]-L-lysyl-[protein] + 4 Fe(3+) + 2 hydrogen sulfide + 2 5'-deoxyadenosine + 2 L-methionine + 2 reduced [2Fe-2S]-[ferredoxin] [RHEA:16585]
